(R)-pantothenate biosynthesis in Denitrovibrio acetiphilus DSM 12809

Class: Cofactor biosynthesis. Proteins placed by automatic annotation (unreviewed entries).

Sub-pathway: (R)-pantoate from 3-methyl-2-oxobutanoate
Step 1 of 2: 3-methyl-2-oxobutanoate hydroxymethyltransferase (EC 2.1.2.11). Genes: panB (Dacet_1431, D4H852)
  (6R)-5,10-methylene-5,6,7,8-tetrahydrofolate + 3-methyl-2-oxobutanoate + H2O = 2-dehydropantoate + (6S)-5,6,7,8-tetrahydrofolate [RHEA:11824]

Sub-pathway: beta-alanine from L-aspartate
Step 1 of 1: aspartate 1-decarboxylase (EC 4.1.1.11). Genes: panD (Dacet_1429, D4H850)
  L-aspartate + H(+) = beta-alanine + CO2 [RHEA:19497]

Sub-pathway: (R)-pantothenate from (R)-pantoate and beta-alanine
Step 1 of 1: pantoate--beta-alanine ligase (AMP-forming) (EC 6.3.2.1). Genes: panC (Dacet_1430, D4H851)
  (R)-pantoate + beta-alanine + ATP = (R)-pantothenate + AMP + diphosphate + H(+) [RHEA:10912]
